Organism: Paraburkholderia franconis. Proteins placed by automatic annotation (unreviewed entries).

Sub-pathway: dUMP from dCTP (dUTP route)
Step 1 of 2: dCTP deaminase (EC 3.5.4.13). Genes: dcd (GCT13_11405, A0A7X1N8T8)
  dCTP + H2O + H(+) = dUTP + NH4(+) [RHEA:22680]
Step 2 of 2: dUTP diphosphatase (EC 3.6.1.23). Genes: dut (GCT13_04855, A0A7X1TEE8)
  dUTP + H2O = dUMP + diphosphate + H(+) [RHEA:10248]

Pathway: dUMP biosynthesis (pyrimidine metabolism) in Paraburkholderia franconis.
